(S)-lactate fermentation to propanoate, acetate and hydrogen in Chlorella ohadii
Subsystem of Chlorella Ohadii GEM (fayazsoleymani/c_ohadii_GEM), a genome-scale metabolic model of Chlorella ohadii. It holds 6 reactions and 5 genes.

reaction | equation | compartment | EC | gene rule | PMID
METHYLMALONYL-COA-EPIM-RXN: methylmalonyl-CoA epimerase;DL-methylmalonyl-CoA racemase;methylmalonyl CoA epimerase | (R)-methylmalonyl-CoA => (S)-methylmalonyl-CoA | mitochondrion | 5.1.99.1 | KAI7838542.1 | -
PYRUVATE-CARBOXYLASE-RXN: pyruvate carboxylase | ATP + hydrogencarbonate + pyruvate => ADP + oxaloacetate + H+ + phosphate | mitochondrion | 6.4.1.1 | KAI7839093.1 or KAI7839092.1 | -
RXN-15372: cyanidin 7-O-glucoside acyltransferase(acyl-glucose dependent) | cyanidin 3,7-di-O-beta-D-glucoside + 1-O-4-hydroxybenzoyl-beta-D-glucose => cyanidin 3-O-glucoside-7-O-(6-O-(p-hydroxybenzoyl)-glucoside) + Glucopyranose | cytoplasm | - | KAI7836241.1 | -
3.2.1.130-RXN: glycoprotein endo-alpha-1,2-mannosidase | H2O + GlcMan9GlcNAc2-proteins => D-glucosyl-alpha(1rarr3)- alpha-D-mannose + Man8-GlcNAc2-protein-A123B12 | cytoplasm | 3.2.1.130 | KAI7837064.1 | -
tRXN_2-OXOBUTANOATE_mi_ch | 2-oxobutanoate [mitochondrion] => 2-oxobutanoate [chloroplast] | several | - | - | -
tRXN_C05759_mi_ch | 3-Oxotetradecanoyl-[acp] [mitochondrion] => 3-Oxotetradecanoyl-[acp] [chloroplast] | several | - | - | -

Genes: KAI7838542.1, KAI7839093.1, KAI7839092.1, KAI7836241.1, KAI7837064.1